EMBL GEMs Mycobacterium heidelbergense DSM 44471: Aromatic Compound degradation
Organism: Mycobacterium heidelbergense DSM 44471
5 reactions and 2 genes.
The model file names no subsystems; reactions are grouped by the subsystem or pathway that their identifiers have in BiGG, VMH, KEGG or MetaCyc, so a group may be only a fragment of its pathway.

reaction | equation | compartment | EC | gene rule | PMID
BSCT: Benzoylsuccinyl-CoA thiolase | CoA + 4 H+ + O-Succinylbenzoyl-CoA <=> Succinyl-CoA + Benzoyl-CoA | cytosol | - | - | -
SUCBZT1: Succinyl:benzoate CoA transferase | 4 H+ + Succinyl-CoA + Benzoate <=> Succinate + Benzoyl-CoA | cytosol | - | WP_083073826.1 | -
SUCBZT2: Succinyl:4-hydroxybenzoate CoA transferase | 4-Hydroxybenzoate + Succinyl-CoA <=> Succinate + 4 hydroxybenoyl CoA | cytosol | - | WP_083073826.1 | -
BZALDH: Benzyl alcohol dehydrogenase | NAD+ + Benzyl alcohol <=> H+ + NADH + Benzaldehyde | cytosol | 1.1.1.90 | WP_083073746.1 | -
BZDH: Benzaldehyde dehydrogenase | H2O + NAD+ + Benzaldehyde => 2 H+ + NADH + Benzoate | cytosol | 1.2.1.29 | - | -

Genes: WP_083073746.1, WP_083073826.1